Organism: Spirodela polyrhiza
Source: MapMan bin assignment (MapMan store resource 545)

Genes assigned to this bin (1):
- spipo29g0026000

MapMan bin: RNA biosynthesis > organelle machinery > RNA polymerase activities > plastid-encoded RNA polymerase (PEP) complex > regulatory co-factor components > component TAC16
Identifier: 15.6.1.2.3.5
Parent bin: RNA biosynthesis > organelle machinery > RNA polymerase activities > plastid-encoded RNA polymerase (PEP) complex > regulatory co-factor components
